A KEGG organism pathway
Organism: Desulfofustis limnaeus (Prokaryotes > Bacteria > Thermodesulfobacteriota > Desulfofustis)
The steps and any description are KEGG's general ones. This genome's genes are matched to them by orthology.

Reaction sequence 1:
1) L-Serine <=> O-Acetyl-L-serine. L-Serine + Acetyl-CoA <=> O-Acetyl-L-serine + CoA (R00586, EC 2.3.1.30). Catalysed by serine O-acetyltransferase: DPPLL_09140, DPPLL_19750.
2) O-Acetyl-L-serine + Hydrogen sulfide => L-Cysteine. O-Acetyl-L-serine + Hydrogen sulfide <=> L-Cysteine + Acetate (R00897, EC 2.5.1.47). Catalysed by cysteine synthase: DPPLL_09130.

Reaction sequence 2 (genes listed for only part of it):
1) L-Aspartate => 4-Phospho-L-aspartate. ATP + L-Aspartate <=> ADP + 4-Phospho-L-aspartate (R00480, EC 2.7.2.4). Catalysed by aspartate kinase: DPPLL_25690, DPPLL_26400.
2) 4-Phospho-L-aspartate => L-Aspartate 4-semialdehyde. L-Aspartate 4-semialdehyde + Orthophosphate + NADP+ <=> 4-Phospho-L-aspartate + NADPH + H+ (R02291, EC 1.2.1.11). Catalysed by aspartate-semialdehyde dehydrogenase: asd (DPPLL_11090).
3) L-Aspartate 4-semialdehyde <=> L-Homoserine. L-Homoserine + NAD+ <=> L-Aspartate 4-semialdehyde + NADH + H+ (R01773, EC 1.1.1.3). Catalysed by homoserine dehydrogenase: hom (DPPLL_32010). Alternatively: L-Homoserine + NADP+ <=> L-Aspartate 4-semialdehyde + NADPH + H+ (R01775, EC 1.1.1.3). Catalysed by homoserine dehydrogenase: hom.
4) L-Homoserine <=> O-Succinyl-L-homoserine. Succinyl-CoA + L-Homoserine <=> CoA + O-Succinyl-L-homoserine (R01777, EC 2.3.1.46). Catalysed by homoserine O-acetyltransferase/O-succinyltransferase: metX (DPPLL_09160).
5) O-Succinyl-L-homoserine => L-Cystathionine. O-Succinyl-L-homoserine + L-Cysteine <=> L-Cystathionine + Succinate (R03260, EC 2.5.1.48). Catalysed by cystathionine gamma-synthase: DPPLL_08540.
6) From the product of step 3: L-Homoserine => O-Phospho-L-homoserine. Reaction R01771. No gene is listed for this step.
7) O-Phospho-L-homoserine => L-Cystathionine. Reaction R13363. No gene is listed for this step.
8) L-Cystathionine => L-Homocysteine. Reaction R01286. No gene is listed for this step.
9) L-Homocysteine => L-Methionine. Reaction R00946 or R04405. No gene is listed for this step.

Reaction sequence 3 (genes listed for only part of it):
1) L-Methionine => S-Adenosyl-L-methionine. Orthophosphate + Diphosphate + S-Adenosyl-L-methionine <=> ATP + L-Methionine + H2O (R00177, EC 2.5.1.6). Catalysed by S-adenosylmethionine synthetase: metK (DPPLL_01150).
2) S-Adenosyl-L-methionine => S-Adenosyl-L-homocysteine. Reaction R04858. No gene is listed for this step.
3) S-Adenosyl-L-homocysteine => L-Homocysteine. S-Adenosyl-L-homocysteine + H2O <=> Adenosine + L-Homocysteine (R00192, EC 3.13.2.1). Catalysed by adenosylhomocysteinase: ahcY (DPPLL_01140).
4) L-Serine + L-Homocysteine => L-Cystathionine. Reaction R01290. No gene is listed for this step.

Further reactions:
S-Adenosylmethioninamine => 5'-Methylthioadenosine. S-Adenosylmethioninamine + Putrescine <=> 5'-Methylthioadenosine + Spermidine (R01920, EC 2.5.1.16). Catalysed by spermidine synthase: DPPLL_24990.
5'-Methylthioadenosine => S-Methyl-5-thio-D-ribose 1-phosphate. 5'-Methylthioadenosine + Orthophosphate <=> Adenine + S-Methyl-5-thio-D-ribose 1-phosphate (R01402, EC 2.4.2.28). Catalysed by purine-nucleoside/S-methyl-5'-thioadenosine phosphorylase / adenosine deaminase: DPPLL_37290.
S-Methyl-5-thio-D-ribose 1-phosphate <=> S-Methyl-5-thio-D-ribulose 1-phosphate (R04420, EC 5.3.1.23). Catalysed by methylthioribose-1-phosphate isomerase: mtnA_1 (DPPLL_26730), mtnA_2 (DPPLL_28360).
Methanethiol => L-Methionine. O-Acetyl-L-homoserine + Methanethiol <=> L-Methionine + Acetate (R00651, EC 2.5.1.49). Catalysed by O-acetylhomoserine (thiol)-lyase: DPPLL_09170.
5'-Methylthioadenosine => 5'-S-Methyl-5'-thioinosine. 5'-Methylthioadenosine + H2O <=> 5'-S-Methyl-5'-thioinosine + Ammonia (R09660, EC 3.5.4.31). Catalysed by 5-methylthioadenosine/S-adenosylhomocysteine deaminase: DPPLL_00910, mtaD (DPPLL_21630).
L-Aspartate 4-semialdehyde => L-Homocysteine. Hydrogen sulfide + L-Aspartate 4-semialdehyde + 2 Reduced ferredoxin + 2 H+ <=> L-Homocysteine + H2O + 2 Oxidized ferredoxin (R12505, EC 2.8.1.16). Catalysed by L-aspartate semialdehyde sulfurtransferase: DPPLL_15440; L-aspartate semialdehyde sulfurtransferase ferredoxin: DPPLL_01250.
S-Inosyl-L-homocysteine => S-Adenosyl-L-homocysteine. S-Adenosyl-L-homocysteine + H2O <=> S-Inosyl-L-homocysteine + Ammonia (R00193, EC 3.5.4.28). Catalysed by 5-methylthioadenosine/S-adenosylhomocysteine deaminase: DPPLL_00910, mtaD.
L-Homoserine => O-Acetyl-L-homoserine. Acetyl-CoA + L-Homoserine <=> CoA + O-Acetyl-L-homoserine (R01776, EC 2.3.1.31). Catalysed by homoserine O-acetyltransferase/O-succinyltransferase: metX.
O-Acetyl-L-homoserine => L-Homocysteine. O-Acetyl-L-homoserine + Hydrogen sulfide <=> L-Homocysteine + Acetate (R01287, EC 2.5.1.49). Catalysed by O-acetylhomoserine (thiol)-lyase: DPPLL_09170.
O-Acetyl-L-homoserine => L-Homocysteine. O-Acetyl-L-homoserine + Thiosulfate + Thioredoxin + H+ <=> L-Homocysteine + Sulfite + Thioredoxin disulfide + Acetate (R02026). Catalysed by cystathionine gamma-synthase: DPPLL_08540; O-acetylhomoserine (thiol)-lyase: DPPLL_09170.
O-Acetyl-L-homoserine => L-Cystathionine. O-Acetyl-L-homoserine + L-Cysteine <=> L-Cystathionine + Acetate (R03217, EC 2.5.1.48). Catalysed by cystathionine gamma-synthase: DPPLL_08540.
O-Succinyl-L-homoserine => 2-Oxobutanoate. O-Succinyl-L-homoserine + H2O <=> 2-Oxobutanoate + Succinate + Ammonia (R00999, EC 2.5.1.48). Catalysed by cystathionine gamma-synthase: DPPLL_08540.
2-Oxobutanoate <=> (S)-2-Aminobutanoate. (S)-2-Aminobutanoate + 2-Oxoglutarate <=> 2-Oxobutanoate + L-Glutamate (R10991, EC 2.6.1.42). Catalysed by branched-chain amino acid aminotransferase: ilvE_1 (DPPLL_30150), ilvE_2 (DPPLL_31860).
(S)-2-Aminobutanoate => gamma-L-Glutamyl-L-2-aminobutyrate. ATP + L-Glutamate + (S)-2-Aminobutanoate <=> ADP + Orthophosphate + gamma-L-Glutamyl-L-2-aminobutyrate (R10993, EC 6.3.2.2). Catalysed by glutamate---cysteine ligase: gshA (DPPLL_00560).
O-Succinyl-L-homoserine => L-Homocysteine. O-Succinyl-L-homoserine + Hydrogen sulfide <=> L-Homocysteine + Succinate (R01288, EC 2.5.1.48). Catalysed by cystathionine gamma-synthase: DPPLL_08540.
3-Sulfino-L-alanine => 3-Sulfinylpyruvate. 3-Sulfino-L-alanine + 2-Oxoglutarate <=> 3-Sulfinylpyruvate + L-Glutamate (R02619, EC 2.6.1.1). Catalysed by aspartate aminotransferase: aspC (DPPLL_09370); aspartate aminotransferase: DPPLL_12030.
L-Cysteine <=> Mercaptopyruvate. L-Cysteine + 2-Oxoglutarate <=> Mercaptopyruvate + Glutamate (R00896, EC 2.6.1.1). Catalysed by aspartate aminotransferase: aspC; aspartate aminotransferase: DPPLL_12030.
L-Cysteate <=> 3-Sulfopyruvate. L-Cysteate + 2-Oxoglutarate <=> 3-Sulfopyruvate + L-Glutamate (R02433, EC 2.6.1.1). Catalysed by aspartate aminotransferase: aspC; aspartate aminotransferase: DPPLL_12030.
L-Cysteine <=> D-Cysteine (R00903, EC 5.1.1.10). Catalysed by amino-acid racemase: DPPLL_26100.
D-Cysteine => Pyruvate. D-Cysteine + H2O <=> Hydrogen sulfide + Ammonia + Pyruvate (R01874, EC 4.4.1.15). Catalysed by D-cysteine desulfhydrase: DPPLL_24610.
L-Serine => Dehydroalanine. L-Serine <=> Dehydroalanine + H2O (R00590, EC 4.3.1.17). Catalysed by L-serine dehydratase: DPPLL_00150.
O-Phospho-L-serine <=> 3-Phosphonooxypyruvate. O-Phospho-L-serine + 2-Oxoglutarate <=> 3-Phosphonooxypyruvate + L-Glutamate (R04173, EC 2.6.1.52). Catalysed by phosphoserine aminotransferase: serC (DPPLL_15760).
3-Phosphonooxypyruvate <=> 3-Phospho-D-glycerate. 3-Phospho-D-glycerate + NAD+ <=> 3-Phosphonooxypyruvate + NADH + H+ (R01513, EC 1.1.1.95). Catalysed by D-3-phosphoglycerate dehydrogenase / 2-oxoglutarate reductase: serA (DPPLL_19040), DPPLL_21880.
O-Phospho-L-serine => L-Cysteine. O-Phospho-L-serine + Hydrogen sulfide <=> L-Cysteine + Orthophosphate (R07274, EC 2.5.1.47). Catalysed by cysteine synthase: DPPLL_09130.
(2R)-3-Sulfolactate <=> 3-Sulfopyruvate. (2R)-3-Sulfolactate + NAD+ <=> 3-Sulfopyruvate + NADH + H+ (R07136, EC 1.1.1.37). Catalysed by malate dehydrogenase: mdh (DPPLL_24640).

Name of this pathway: Cysteine and methionine metabolism - Desulfofustis limnaeus
KEGG pathway dlm00270
Class: Metabolism > Amino acid metabolism

Cysteine and methionine are sulfur-containing amino acids. Cysteine is synthesized from serine through different pathways in different organism groups. In bacteria and plants, cysteine is converted from serine (via acetylserine) by transfer of hydrogen sulfide. In animals, methionine-derived homocysteine is used as sulfur source and its condensation product with serine (cystathionine) is converted to cysteine. Cysteine is metabolized to pyruvate in multiple routes. Methionine is an essential amino acid, which animals cannot synthesize. In bacteria and plants, methionine is synthesized from aspartate. S-Adenosylmethionine (SAM), synthesized from methionine and ATP, is a methyl group donor in many important transfer reactions including DNA methylation for regulation of gene expression. SAM may also be used to regenerate methionine in the methionine salvage pathway.

Modules complete in this genome:
Cysteine biosynthesis, serine => cysteine (M00021)
